A KEGG organism pathway
Organism: Sphingomonas qomolangmaensis (Prokaryotes > Bacteria > Alphaproteobacteria > Sphingomonas)
Derived from the reference map by orthology, which does not show that the pathway is active here.

[Genes]
* fliE (NMP03_13925): flagellar hook-basal body complex protein FliE [K02408]
* fliG (NMP03_13915): flagellar motor switch protein FliG [K02410]
* NMP03_13905: FliI/YscN family ATPase [K02412; EC 7.4.2.8]
* fliN (NMP03_13880): flagellar motor switch protein FliN [K02417]
* fliP (NMP03_13870): flagellar type III secretion system pore protein FliP [K02419]
* fliQ (NMP03_13865): flagellar biosynthesis protein FliQ [K02420]
* flhA (NMP03_13945): flagellar biosynthesis protein FlhA [K02400]
* flgB (NMP03_13980): flagellar basal body rod protein FlgB [K02387]
* flgC (NMP03_13985): flagellar basal body rod protein FlgC [K02388]
* NMP03_13995: flagellar hook protein FlgE [K02390]
* flgF (NMP03_14000): flagellar basal body rod protein FlgF [K02391]
* flgG (NMP03_14005): flagellar basal-body rod protein FlgG [K02392]
* NMP03_14010: flagellar basal body L-ring protein FlgH [K02393]
* NMP03_14015: flagellar basal body P-ring protein FlgI [K02394]
* NMP03_13935: flagellin [K02406]
* motA (NMP03_14035): flagellar motor stator protein MotA [K02556]
* rpoD (NMP03_03560): RNA polymerase sigma factor RpoD [K03086]
* rpoN (NMP03_01620): RNA polymerase factor sigma-54 [K03092]

Name of this pathway: Flagellar assembly - Sphingomonas qomolangmaensis
KEGG pathway sqo02040
Class: Cellular Processes > Cell motility
